L-homocysteine biosynthesis in Flavobacterium crassostreae

Class: Amino-acid biosynthesis. Proteins placed by automatic annotation (unreviewed entries).

Sub-pathway: L-homocysteine from S-adenosyl-L-homocysteine
Step 1 of 1: adenosylhomocysteinase (EC 3.13.2.1). Genes: ahcY (LPBF_05535, A0A1B9E4K3)
  S-adenosyl-L-homocysteine + H2O = L-homocysteine + adenosine [RHEA:21708]
